Organism: Chenopodium quinoa
Source: MapMan bin assignment (PLAZA 5.0)

Genes assigned to this bin (2):
- LOC110682815 (DNA replication complex GINS protein PSF3-like)
- LOC110696468 (DNA replication complex GINS protein PSF3-like)

MapMan bin: Cell cycle organisation > DNA replication > initiation > GINS DNA replication fork maintenance complex > component PSF3
Identifier: 13.2.2.5.3
Parent bin: Cell cycle organisation > DNA replication > initiation > GINS DNA replication fork maintenance complex
